# Protein modification > phosphorylation > TKL protein kinase superfamily > RLCK-VIII receptor-like protein kinase families

Organism: Acer truncatum
Source: MapMan bin assignment (PLAZA 5.0)

Protein modification > phosphorylation > TKL protein kinase superfamily > RLCK-VIII receptor-like protein kinase families > receptor-like protein kinase (RLCK-VIII) (3):
- Atru.chr3.1615
- Atru.chr8.1153
- Atru.chr4.3139

Protein modification > phosphorylation > TKL protein kinase superfamily > RLCK-VIII receptor-like protein kinase families > receptor-like protein kinase (RLCK-VIII-sis) (1):
- Atru.chr3.3603

Identifier: 18.4.1.38
Parent bin: Protein modification > phosphorylation > TKL protein kinase superfamily
Child terms with annotated genes: Protein modification > phosphorylation > TKL protein kinase superfamily > RLCK-VIII receptor-like protein kinase families > receptor-like protein kinase (RLCK-VIII) (3); Protein modification > phosphorylation > TKL protein kinase superfamily > RLCK-VIII receptor-like protein kinase families > receptor-like protein kinase (RLCK-VIII-sis) (1)
